L-proline biosynthesis in Morganella psychrotolerans

Class: Amino-acid biosynthesis. Proteins placed by automatic annotation (unreviewed entries).

Sub-pathway: L-glutamate 5-semialdehyde from L-glutamate
Step 1 of 2: glutamate 5-kinase (EC 2.7.2.11). Genes: proB (AYY18_07935, A0A1B8HBB6)
  L-glutamate + ATP = L-glutamyl 5-phosphate + ADP [RHEA:14877]
Step 2 of 2: glutamate-5-semialdehyde dehydrogenase (EC 1.2.1.41). Genes: proA (AYY18_07940, A0A1B8HBG2)
  L-glutamate 5-semialdehyde + phosphate + NADP(+) = L-glutamyl 5-phosphate + NADPH + H(+) [RHEA:19541]

Sub-pathway: L-proline from L-glutamate 5-semialdehyde
Step 1 of 1: pyrroline-5-carboxylate reductase (EC 1.5.1.2). Genes: proC (AYY18_01900, A0A1B8HUQ7)
  L-proline + NAD(+) = (S)-1-pyrroline-5-carboxylate + NADH + 2 H(+) [RHEA:14105]
  L-proline + NADP(+) = (S)-1-pyrroline-5-carboxylate + NADPH + 2 H(+) [RHEA:14109]
